MapMan bin: Photosynthesis > photophosphorylation > photosystem I > assembly and maintenance > HCF101 protein
Species: Cyanidioschyzon merolae
Database: MapMan bin assignment (Mercator4 X4, Ensembl Plants 39)
Identifier: 1.1.4.3.1
Parent bin: Photosynthesis > photophosphorylation > photosystem I > assembly and maintenance

Genes assigned to this bin (1):
- CYME_CMR311C (probable multidrug resistance protein)
